# Tyrosine metabolism - Sphingobacterium faecium
KEGG pathway sfae00350
Organism: Sphingobacterium faecium (Prokaryotes > Bacteria > Bacteroidota > Sphingobacterium)
Derived from the reference map by orthology, which does not show that the pathway is active here.
Class: Metabolism > Amino acid metabolism

[Reactions]
  L-Tyrosine <=> 3-(4-Hydroxyphenyl)pyruvate. L-Tyrosine + 2-Oxoglutarate <=> 3-(4-Hydroxyphenyl)pyruvate + L-Glutamate (R00734, EC 2.6.1.1, 2.6.1.9). Catalysed by aspartate aminotransferase: MUK51_04380, MUK51_11675; histidinol-phosphate aminotransferase: hisC (MUK51_15720).
  3-(4-Hydroxyphenyl)pyruvate => Homogentisate. 3-(4-Hydroxyphenyl)pyruvate + Oxygen <=> Homogentisate + CO2 (R02521, EC 1.13.11.27). Catalysed by 4-hydroxyphenylpyruvate dioxygenase: hppD (MUK51_02465).
  Homogentisate => 4-Maleylacetoacetate. Homogentisate + Oxygen <=> 4-Maleylacetoacetate (R02519, EC 1.13.11.5). Catalysed by homogentisate 1,2-dioxygenase: MUK51_02460.
  Succinate semialdehyde => Succinate. Succinate semialdehyde + NAD+ + H2O <=> Succinate + NADH + H+ (R00713, EC 1.2.1.16). Catalysed by succinate-semialdehyde dehydrogenase / glutarate-semialdehyde dehydrogenase: MUK51_01205.
  Succinate semialdehyde => Succinate. Succinate semialdehyde + NADP+ + H2O <=> Succinate + NADPH + H+ (R00714, EC 1.2.1.16, 1.2.1.79). Catalysed by succinate-semialdehyde dehydrogenase / glutarate-semialdehyde dehydrogenase: MUK51_01205.
